Organism: Glycine max
Source: MapMan bin assignment (PLAZA 5.0)

Subgroup 1 (6):
- LOC100527041 (beta-hexosaminidase 1)
- LOC100776871 (beta-hexosaminidase 1)
- LOC100785536 (beta-hexosaminidase 2)
- LOC100786953 (beta-hexosaminidase 2)
- LOC100790700 (beta-hexosaminidase 1)
- LOC100814818 (beta-hexosaminidase 1)

MapMan bin: Protein modification > glycosylation > N-linked glycosylation > paucimannosidic N-glycan formation
Identifier: 18.1.1.7
Parent bin: Protein modification > glycosylation > N-linked glycosylation
Child terms with annotated genes: Protein modification > glycosylation > N-linked glycosylation > paucimannosidic N-glycan formation > beta-N-acetylhexosaminidase (HEXO) (6)
